23S rRNA modification in Luteithermobacter gelatinilyticus MEBiC09520

Genome GCF_005849285.1 (Alphaproteobacteria); 5 of 12 orthologous groups present.

- RlmE, 23S rRNA U2552 (ribose-2'-O)-methylase RlmE/FtsJ (COG0293; EC 2.1.1.166): FE788_RS07845 (WP_210413821.1, 243 aa)
- RlmH, 23S rRNA pseudoU1915 N3-methylase RlmH (COG1576; EC 2.1.1.177): FE788_RS12490 (WP_138380955.1, 156 aa)
- RlmN, 23S rRNA A2503 and tRNA A37 adenine C2-methylase RlmN (COG0820; EC 2.1.1.192): FE788_RS08605 (WP_210413836.1, 398 aa)
- RlhA, 23S rRNA C2501 and tRNA U34 5'-hydroxylation protein RlhA/YrrN/YrrO (COG0826): FE788_RS03310 (WP_138379304.1, 299 aa), FE788_RS03315 (WP_138379305.1, 331 aa), FE788_RS06500 (WP_138379871.1, 557 aa)
- RluA, 23S rRNA- or tRNA-specific pseudouridine synthase RluA (COG0564; EC 5.4.99.28;EC 5.4.99.29): FE788_RS04565 (WP_138379531.1, 330 aa), FE788_RS05825 (WP_138379758.1, 351 aa), FE788_RS10830 (WP_138380654.1, 227 aa)
Not found in this genome: RlmF (COG3129), RlmJ (COG2961), RlmK (COG1092), RlmL (COG0116), RlmM (COG2933), MrnC (COG1939), YhaM (COG3481)
